L-proline biosynthesis in Thalassovita mangrovi

Class: Amino-acid biosynthesis. Proteins placed by automatic annotation (unreviewed entries).

Sub-pathway: L-glutamate 5-semialdehyde from L-glutamate
Step 1 of 2: glutamate 5-kinase (EC 2.7.2.11). Genes: proB (GR167_00870, A0A6L8LD00)
  L-glutamate + ATP = L-glutamyl 5-phosphate + ADP [RHEA:14877]
Step 2 of 2: glutamate-5-semialdehyde dehydrogenase (EC 1.2.1.41). Genes: proA (GR167_00875, A0A6L8LL43)
  L-glutamate 5-semialdehyde + phosphate + NADP(+) = L-glutamyl 5-phosphate + NADPH + H(+) [RHEA:19541]

Sub-pathway: L-proline from L-glutamate 5-semialdehyde
Step 1 of 1: pyrroline-5-carboxylate reductase (EC 1.5.1.2). Genes: proC (GR167_15315, A0A6L8LKW3)
  L-proline + NADP(+) = (S)-1-pyrroline-5-carboxylate + NADPH + 2 H(+) [RHEA:14109]
  L-proline + NAD(+) = (S)-1-pyrroline-5-carboxylate + NADH + 2 H(+) [RHEA:14105]
